Organism: Clostridium niameyense. Proteins placed by automatic annotation (unreviewed entries).

Sub-pathway: AMP from ADP
Step 1 of 1: adenylate kinase (EC 2.7.4.3). Genes: adk (FDF74_05340, A0A6M0RA21)
  AMP + ATP = 2 ADP [RHEA:12973]

Sub-pathway: AMP from adenine
Step 1 of 1: adenine phosphoribosyltransferase (EC 2.4.2.7). Genes: apt (FDF74_00260, A0A6M0R639)
  AMP + diphosphate = 5-phospho-alpha-D-ribose 1-diphosphate + adenine [RHEA:16609]

Pathway: AMP biosynthesis via salvage pathway (purine metabolism) in Clostridium niameyense.
